Phenylalanine metabolism - Lysinibacillus pakistanensis
KEGG pathway lpak00360
Organism: Lysinibacillus pakistanensis (Prokaryotes > Bacteria > Bacilli > Lysinibacillus)
Genes are placed on KEGG's reference pathway by orthology. The organism may not use every step.
Class: Metabolism > Amino acid metabolism

Reactions
- 2-Hydroxy-2,4-pentadienoate => 4-Hydroxy-2-oxopentanoate. 2-Hydroxy-2,4-pentadienoate + H2O <=> 4-Hydroxy-2-oxopentanoate (R02601, EC 4.2.1.80). Catalysed by 2-keto-4-pentenoate hydratase: GDS87_20240.
- 4-Hydroxy-2-oxopentanoate => Acetaldehyde. Acetaldehyde + Pyruvate <=> 4-Hydroxy-2-oxopentanoate (R00750, EC 4.1.3.39). Catalysed by 4-hydroxy 2-oxovalerate aldolase: dmpG (GDS87_20230).
- Acetaldehyde <=> Acetyl-CoA. Acetaldehyde + CoA + NAD+ <=> Acetyl-CoA + NADH + H+ (R00228, EC 1.2.1.10). Catalysed by acetaldehyde dehydrogenase: GDS87_20235.
- 2-(1,2-Epoxy-1,2-dihydrophenyl)acetyl-CoA <=> 2-Oxepin-2(3H)-ylideneacetyl-CoA (R09837, EC 5.3.3.18). Catalysed by 2-(1,2-epoxy-1,2-dihydrophenyl)acetyl-CoA isomerase: GDS87_20185.
- 3-Oxo-5,6-dehydrosuberyl-CoA => 5-Carboxy-2-pentenoyl-CoA. 3-Oxo-5,6-dehydrosuberyl-CoA + CoA <=> 5-Carboxy-2-pentenoyl-CoA + Acetyl-CoA (R09839, EC 2.3.1.223). Catalysed by 2-(1,2-epoxy-1,2-dihydrophenyl)acetyl-CoA isomerase: GDS87_20185.
- (3S)-3-Hydroxyadipyl-CoA => 3-Oxoadipyl-CoA. (3S)-3-Hydroxyadipyl-CoA + NAD+ <=> 3-Oxoadipyl-CoA + NADH + H+ (R06941, EC 1.1.1.157, 1.1.1.35). Catalysed by 3-hydroxyacyl-CoA dehydrogenase: GDS87_19580; 3-hydroxybutyryl-CoA dehydrogenase: GDS87_01760, GDS87_02750, GDS87_19580.
- Phenylpyruvate <=> L-Phenylalanine. L-Phenylalanine + 2-Oxoglutarate <=> Phenylpyruvate + L-Glutamate (R00694, EC 2.6.1.1, 2.6.1.9). Catalysed by aspartate aminotransferase: GDS87_07915; histidinol-phosphate aminotransferase: GDS87_07530.
- D-Phenylalanine <=> Phenylpyruvate. D-Phenylalanine + 2-Oxoglutarate <=> Phenylpyruvate + D-Glutamate (R01582, EC 2.6.1.21). Catalysed by D-alanine transaminase: dat (GDS87_18310).
